D-gluconate degradation in Stercorarius parasiticus

Class: Carbohydrate acid metabolism. Proteins placed by automatic annotation (unreviewed entries).

Member: gluconokinase (EC 2.7.1.12). Genes: Idnk (STEPAR_R04248, A0A7K9FV11)
  D-gluconate + ATP = 6-phospho-D-gluconate + ADP + H(+) [RHEA:19433]
